Xylan Metabolism in Glycomyces harbinensis CGMCC 4 3516
Subsystem of EMBL GEMs Glycomyces harbinensis CGMCC 4 3516, a genome-scale metabolic model of Glycomyces harbinensis CGMCC 4 3516. It holds 6 reactions and 5 genes.
The model file names no subsystems; reactions are grouped by the subsystem or pathway that their identifiers have in BiGG, VMH, KEGG or MetaCyc, so a group may be only a fragment of its pathway.

1. Alpha-glucuronidase, de-branching xylan (GLCURS1)
   H2O + Xylan (4 backbone units, 1 glcur side chain) <=> D-Glucuronate + Xylotetraose  (cytosol)
   Genes: WP_091039379.1

2. Exo-xylosidase (XYLOS1)
   3 H2O + Xylotetraose <=> 4 D-Xylose  (cytosol)
   Genes: WP_091030075.1 or WP_091039382.1

3. Exo-xylosidase (XYLOS2)
   2 H2O + Xylotriose <=> 3 D-Xylose  (cytosol)
   Genes: WP_091030075.1 or WP_091039382.1

4. Exo-xylosidase (XYLOS3)
   H2O + Xylobiose <=> 2 D-Xylose  (cytosol)
   Genes: WP_091030075.1 or WP_091039382.1

5. Xylanase (endo-acting) (extracellular) (XYL2e)
   H2O + Xylan (12 backbone units, 3 glcur side chain) => Xylan (4 backbone units, 1 glcur side chain) + Xylan (8 backbone units, 2 glcur side chain)  (extracellular space)
   Genes: WP_091027268.1 or WP_091038810.1

6. Xylanase (endo-acting) (extracellular) (XYLe)
   H2O + Xylan (8 backbone units, 2 glcur side chain) => 2 Xylan (4 backbone units, 1 glcur side chain)  (extracellular space)
   Genes: WP_091027268.1 or WP_091038810.1

Genes: WP_091039379.1, WP_091027268.1, WP_091038810.1, WP_091030075.1, WP_091039382.1